Organism: Gallus gallus

Receptors in cell-cell communication lists:
ADGRB1: listed by ConnectomeDB2025; inferred from the human pair; PMID 30477585, 34758294
ADGRB3: listed by ConnectomeDB2025; inferred from the human pair; PMID 34758294

Ligand: RTN4R